# Cellular respiration > oxidative phosphorylation > ATP synthase complex > membrane MF0 subcomplex > subunit A6L

Organism: Oryza sativa Japonica Group
Source: MapMan bin assignment (MapMan store resource 541)

Genes assigned to this bin (5):
LOC_Os12g34148, q35317|q35317_orysj, q8hcq9|q8hcq9_orysj, LOC_Os12g34018, LOC_Os12g34064

Identifier: 2.4.6.1.8
Parent bin: Cellular respiration > oxidative phosphorylation > ATP synthase complex > membrane MF0 subcomplex
